Riboflavin metabolism - Xenopus tropicalis (tropical clawed frog)
KEGG pathway xtr00740
Organism: Xenopus tropicalis (tropical clawed frog) (Eukaryotes > Animals > Amphibians > Anura)
Projected from a reference pathway through KEGG orthologs, so not all of it need apply to this organism.
Class: Metabolism > Metabolism of cofactors and vitamins

[Reactions]
Riboflavin => FMN. ATP + Riboflavin <=> ADP + FMN (R00549, EC 2.7.1.26). Catalysed by riboflavin kinase: rfk (549713).
FMN => FAD. ATP + FMN <=> Diphosphate + FAD (R00161, EC 2.7.7.2). Catalysed by FAD synthetase: flad1 (116406725).
FMN => Riboflavin. FMN + H2O <=> Riboflavin + Orthophosphate (R00548, EC 3.1.3.2). Catalysed by tartrate-resistant acid phosphatase type 5: acp5 (493572); low molecular weight phosphotyrosine protein phosphatase: acp1 (448657); lysosomal acid phosphatase: acp2 (779653).
Riboflavin => Reduced riboflavin. Reduced riboflavin + NADP+ <=> Riboflavin + NADPH + H+ (R05707, EC 1.5.1.30). Catalysed by biliverdin reductase / flavin reductase: blvrb (100124834), 116406791.
FAD => FMN. FAD + H2O <=> AMP + FMN (R00160, EC 3.6.1.9). Catalysed by ectonucleotide pyrophosphatase/phosphodiesterase family member 1/3: enpp1 (100422807), enpp3 (100422808).
FAD => FADH2. FAD + NADPH + H+ <=> FADH2 + NADP+ (R09520, EC 1.5.1.30). Catalysed by biliverdin reductase / flavin reductase: blvrb, 116406791.
